D-Glutamine and D-glutamate metabolism in Phormidium nigroviride PCC 7112
Subsystem of KBase model GCF_000317475.1, a genome-scale metabolic model of Phormidium nigroviride PCC 7112. It holds 3 reactions and 3 genes.
The model file names no subsystems; reactions are grouped by the subsystem or pathway that their identifiers have in BiGG, VMH, KEGG or MetaCyc, so a group may be only a fragment of its pathway.

- ATP + L-Alanine + UDP-MurNAc → ADP + Phosphate + H+ + UDP-N-acetylmuramoyl-L-alanine in the cytosol. UDP-N-acetylmuramate:L-alanine ligase (ADP-forming) (EC 6.3.2.8), encoded by OSC7112_RS24360.
- ATP + D-Glutamate + UDP-N-acetylmuramoyl-L-alanine → ADP + Phosphate + H+ + UDP-N-acetylmuramoyl-L-alanyl-D-glutamate in the cytosol. UDP-N-acetylmuramoyl-L-alanine:D-glutamate ligase(ADP-forming) (EC 6.3.2.9), encoded by OSC7112_RS17190.
- L-Glutamate ⇌ D-Glutamate in the cytosol. glutamate racemase (EC 5.1.1.3), encoded by OSC7112_RS12020.

Genes: OSC7112_RS24360, OSC7112_RS17190, OSC7112_RS12020